Target: KRT9
Organism: Homo sapiens
Evidence: text mining, prediction, high-throughput screens or automatic expansion of pathway diagrams; not curated as such by hand
Identifier: P35527
Protein name: Keratin, type I cytoskeletal 9

Text-mined or predicted regulation:
- TP53 (Cellular tumor antigen p53) induces transcription of KRT9 [ExTRI; PMID 21617703, 22466965, 24492005]
- EZH2 (Histone-lysine N-methyltransferase EZH2) induces transcription of KRT9 [ExTRI; PMID 23933322, 24652950]
- JARID2 (Protein Jumonji) induces transcription of KRT9 [ExTRI; PMID 19010785, 22110129]
- KDM5C (Lysine-specific demethylase 5C) induces transcription of KRT9 [ExTRI; PMID 17320160, 17468742]
- TCF12 (Transcription factor 12) induces transcription of KRT9 [ExTRI; PMID 20833952, 22285863]
- ZNF699 (Zinc finger protein 699) induces transcription of KRT9 [ExTRI; PMID 22832356, 24588869]
- ASCL4 (Achaete-scute homolog 4) induces transcription of KRT9 [ExTRI; PMID 20130956]
- DNMT1 (DNA (cytosine-5)-methyltransferase 1) induces transcription of KRT9 [ExTRI; PMID 17172825]
- ESR1 (Estrogen receptor) induces transcription of KRT9 [ExTRI; PMID 22457607]
- ID1 (DNA-binding protein inhibitor ID-1) induces transcription of KRT9 [ExTRI; PMID 21876767]
- IRF8 (Interferon regulatory factor 8) induces transcription of KRT9 [ExTRI; PMID 18242011]
- KLF11 (Krueppel-like factor 11) induces transcription of KRT9 [ExTRI; PMID 22318730]
- MYB (Transcriptional activator Myb) induces transcription of KRT9 [ExTRI; PMID 22039304]
- NEUROD4 (Neurogenic differentiation factor 4) induces transcription of KRT9 [ExTRI; PMID 24588869]
- NFKB1 complex induces transcription of KRT9 [ExTRI; PMID 21402781]
- NFKB1+NFKB2 complex induces transcription of KRT9 [ExTRI; PMID 21402781]
- NFKB1+REL complex induces transcription of KRT9 [ExTRI; PMID 21402781]
- NFKB1+RELA complex induces transcription of KRT9 [ExTRI; PMID 21402781]
- NFKB1+RELB complex induces transcription of KRT9 [ExTRI; PMID 21402781]
- NFKB2 complex induces transcription of KRT9 [ExTRI; PMID 21402781]
- NFKB2+REL complex induces transcription of KRT9 [ExTRI; PMID 21402781]
- NFKB2+RELA complex induces transcription of KRT9 [ExTRI; PMID 21402781]
- NFKB2+RELB complex induces transcription of KRT9 [ExTRI; PMID 21402781]
- RARA (Retinoic acid receptor alpha) induces transcription of KRT9 [ExTRI; PMID 21949697]
- REL complex induces transcription of KRT9 [ExTRI; PMID 21402781]
- RELA complex induces transcription of KRT9 [ExTRI; PMID 21402781]
- RELA+RELB complex induces transcription of KRT9 [ExTRI; PMID 21402781]
- RELB complex induces transcription of KRT9 [ExTRI; PMID 21402781]
- REL+RELA complex induces transcription of KRT9 [ExTRI; PMID 21402781]
- REL+RELB complex induces transcription of KRT9 [ExTRI; PMID 21402781]
- SPI1 (Transcription factor PU.1) induces transcription of KRT9 [ExTRI; PMID 19825991]
- TADA2A (Transcriptional adapter 2-alpha) induces transcription of KRT9 [ExTRI; PMID 19279142]
- TAL1 (T-cell acute lymphocytic leukemia protein 1) induces transcription of KRT9 [ExTRI; PMID 15677454]
- TTF1 (Transcription termination factor 1) induces transcription of KRT9 [ExTRI; PMID 21402781]
- ZBTB16 (Zinc finger and BTB domain-containing protein 16) induces transcription of KRT9 [ExTRI; PMID 21949697]
- ZKSCAN7 (Zinc finger protein with KRAB and SCAN domains 7) induces transcription of KRT9 [ExTRI; PMID 20221260]
- Transcription factors without a cited paper, each regulates transcription of KRT9: CTCF, EGR1, ETS1, FOS, GATA2, GATA3, STAT1, ZNF263 [PAZAR, DoRothEA confidence D]